Cell cycle organisation > organelle division > plastid division > peptidoglycan system > GlcNAc:UDP-N-acetylmuramic acid pentapeptide-PP-undecaprenol formation > enzyme MraY
Triticum dicoccoides, MapMan bin assignment (PLAZA 5.0)

Identifier: 13.6.1.8.3.1
Parent bin: Cell cycle organisation > organelle division > plastid division > peptidoglycan system > GlcNAc:UDP-N-acetylmuramic acid pentapeptide-PP-undecaprenol formation

Genes assigned to this bin (2):
- LOC119267538 (phospho-N-acetylmuramoyl-pentapeptide-transferase homolog)
- LOC119275443 (phospho-N-acetylmuramoyl-pentapeptide-transferase homolog)
